Organism: Ectobacillus JY-23, genome GCF_023022965.1 (Bacilli); 8 of 9 orthologous groups of one pathway present.

- FolE, GTP cyclohydrolase I (COG0302; EC 3.5.4.16): MUG87_RS04955 (WP_247086122.1, 189 aa)
  GTP + H2O = 7,8-dihydroneopterin 3'-triphosphate + formate + H(+)
- NIF3, GTP cyclohydrolase II (COG0327; EC 3.5.4.16): MUG87_RS08000 (WP_247086959.1, 373 aa)
  GTP + H2O = 7,8-dihydroneopterin 3'-triphosphate + formate + H(+)
- PhoA, Alkaline phosphatase (COG1785; EC 3.1.3.1): MUG87_RS03140 (WP_247085446.1, 440 aa)
  a phosphate monoester + H2O = an alcohol + phosphate
- FolB, Dihydroneopterin aldolase (COG1539; EC 4.1.2.25): MUG87_RS12970 (WP_247082732.1, 120 aa)
  7,8-dihydroneopterin = 6-hydroxymethyl-7,8-dihydropterin + glycolaldehyde
- FolK, 7,8-dihydro-6-hydroxymethylpterin-pyrophosphokinase (COG0801; EC 2.7.6.3): MUG87_RS12975 (WP_247082734.1, 171 aa)
  6-hydroxymethyl-7,8-dihydropterin + ATP = (7,8-dihydropterin-6-yl)methyl diphosphate + AMP + H(+)
- FolP, Dihydropteroate synthase (COG0294; EC 2.5.1.15): MUG87_RS12965 (WP_247082730.1, 279 aa)
  (7,8-dihydropterin-6-yl)methyl diphosphate + 4-aminobenzoate = 7,8-dihydropteroate + diphosphate
- FolC, Folylpolyglutamate synthase/Dihydrofolate synthase (COG0285; EC 6.3.2.12;EC 6.3.2.17): MUG87_RS08715 (WP_247087080.1, 429 aa)
  7,8-dihydropteroate + L-glutamate + ATP = 7,8-dihydrofolate + ADP + phosphate + H(+); (6S)-5,6,7,8-tetrahydrofolyl-(gamma-L-Glu)(n) + L-glutamate + ATP = (6S)-5,6,7,8-tetrahydrofolyl-(gamma-L-Glu)(n+1) + ADP + phosphate + H(+)
- FolA, Dihydrofolate reductase (COG0262; EC 1.5.1.3): MUG87_RS01540 (WP_247084903.1, 175 aa), MUG87_RS01545 (WP_247084905.1, 161 aa), MUG87_RS18340 (WP_247084095.1, 181 aa)
  (6S)-5,6,7,8-tetrahydrofolate + NADP(+) = 7,8-dihydrofolate + NADPH + H(+)
Not found in this genome: FolE2 (COG1469)

Pathway or system: Folate biosynthesis.
